D-alanine biosynthesis in Litorilituus lipolyticus

Class: Amino-acid biosynthesis. Proteins placed by automatic annotation (unreviewed entries).

Sub-pathway: D-alanine from L-alanine
Step 1 of 1: alanine racemase (EC 5.1.1.1). Genes: alr (EPA86_15875, A0A502KRC9)
  L-alanine = D-alanine [RHEA:20249]
